L-histidine degradation into L-glutamate in Deinococcus proteolyticus MRP

Class: Amino-acid degradation. Proteins placed by automatic annotation (unreviewed entries).

Sub-pathway: N-formimidoyl-L-glutamate from L-histidine
Step 1 of 3: histidine ammonia-lyase (EC 4.3.1.3). Genes: hutH (Deipr_2121, F0RQ49)
  L-histidine = trans-urocanate + NH4(+) [RHEA:21232]
Step 2 of 3: urocanate hydratase (EC 4.2.1.49). Genes: hutU (Deipr_2125, F0RPE9)
  4-imidazolone-5-propanoate = trans-urocanate + H2O [RHEA:13101]
Step 3 of 3: imidazolonepropionase (EC 3.5.2.7). Genes: hutI (Deipr_2122, F0RPE6)
  4-imidazolone-5-propanoate + H2O = N-formimidoyl-L-glutamate [RHEA:23660]
